Protein modification > phosphorylation > CAMK protein kinase superfamily > protein kinase (GRIK)
Glycine max, MapMan bin assignment (PLAZA 5.0)

Identifier: 18.4.5.9
Parent bin: Protein modification > phosphorylation > CAMK protein kinase superfamily

Genes assigned to this bin (4):
LOC100776013, LOC100789178, LOC100807940, LOC100816625
